# Cytoskeleton organisation > microfilament network > actin polymerisation > Arp2/3 actin polymerization initiation complex

Organism: Chara braunii
Source: MapMan bin assignment (PLAZA 5.0)

Cytoskeleton organisation > microfilament network > actin polymerisation > Arp2/3 actin polymerization initiation complex > component Arp2 (1):
CBR_g40116

Cytoskeleton organisation > microfilament network > actin polymerisation > Arp2/3 actin polymerization initiation complex > component Arp3 (1):
CBR_g45374

Cytoskeleton organisation > microfilament network > actin polymerisation > Arp2/3 actin polymerization initiation complex > component ArpC1 (1):
CBR_g18699

Cytoskeleton organisation > microfilament network > actin polymerisation > Arp2/3 actin polymerization initiation complex > component ArpC2 (1):
CBR_g9158

Cytoskeleton organisation > microfilament network > actin polymerisation > Arp2/3 actin polymerization initiation complex > component ArpC4 (1):
CBR_g4477

Identifier: 20.2.2.1
Parent bin: Cytoskeleton organisation > microfilament network > actin polymerisation
Child terms with annotated genes: Cytoskeleton organisation > microfilament network > actin polymerisation > Arp2/3 actin polymerization initiation complex > component Arp2 (1); Cytoskeleton organisation > microfilament network > actin polymerisation > Arp2/3 actin polymerization initiation complex > component Arp3 (1); Cytoskeleton organisation > microfilament network > actin polymerisation > Arp2/3 actin polymerization initiation complex > component ArpC1 (1); Cytoskeleton organisation > microfilament network > actin polymerisation > Arp2/3 actin polymerization initiation complex > component ArpC2 (1); Cytoskeleton organisation > microfilament network > actin polymerisation > Arp2/3 actin polymerization initiation complex > component ArpC4 (1)
